One subsystem of EMBL GEMs Enteractinococcus helveticum UASWS1574, a genome-scale metabolic model of Enteractinococcus helveticum UASWS1574: 38 reactions and 28 genes.
The model file names no subsystems; reactions are grouped by the subsystem or pathway that their identifiers have in BiGG, VMH, KEGG or MetaCyc, so a group may be only a fragment of its pathway.

1. Acetoacetate transport via proton symport
   Acetoacetate [extracellular space] + H+ [extracellular space] ⇌ Acetoacetate [cytosol] + H+ [cytosol]
   Genes: WP_082911611.1

2. Acetaldehyde reversible transport
   Acetaldehyde [extracellular space] ⇌ Acetaldehyde [cytosol]
   Genes: none (spontaneous)

3. N-acetylneuraminate proton symport
   N-Acetylneuraminate [extracellular space] + H+ [extracellular space] → N-Acetylneuraminate [cytosol] + H+ [cytosol]
   Genes: WP_043056713.1 or WP_043058801.1

4. L alanine reversible transport via proton symport
   L-Alanine [extracellular space] + H+ [extracellular space] ⇌ L-Alanine [cytosol] + H+ [cytosol]
   Genes: WP_043057519.1

5. Alanine-Sodium symporter
   L-Alanine [extracellular space] + Sodium [extracellular space] → L-Alanine [cytosol] + Sodium [cytosol]
   Genes: WP_043057519.1

6. L arganine reversible transport via proton symport
   L-Arginine [extracellular space] + H+ [extracellular space] → L-Arginine [cytosol] + H+ [cytosol]
   Genes: WP_043057673.1

7. ARGtiDF
   L-Arginine [extracellular space] ⇌ L-Arginine [cytosol]
   Genes: WP_082911883.1

8. Butyrate transport via proton symport, reversible
   Butyrate (n-C4:0) [extracellular space] + H+ [extracellular space] ⇌ Butyrate (n-C4:0) [cytosol] + H+ [cytosol]
   Genes: WP_082911611.1

9. Benzoate transport (diffusion)
   Benzoate [extracellular space] ⇌ Benzoate [cytosol]
   Genes: none (spontaneous)

10. Citrate transport via succinate antiport
   Succinate [cytosol] + Citrate [extracellular space] → Citrate [cytosol] + Succinate [extracellular space]
   Genes: WP_043056700.1

11. CO2 transporter via diffusion
   CO2 [extracellular space] ⇌ CO2 [cytosol]
   Genes: none (spontaneous)

12. Deoxyadenosine transport in via proton symport
   Deoxyadenosine [extracellular space] + H+ [extracellular space] → Deoxyadenosine [cytosol] + H+ [cytosol]
   Genes: WP_067605518.1

13. M-diaminopimelic acid ABC transport
   ATP [cytosol] + H2O [cytosol] + Meso-2,6-Diaminoheptanedioate [extracellular space] → Meso-2,6-Diaminoheptanedioate [cytosol] + ADP [cytosol] + H+ [cytosol] + Phosphate [cytosol]

14. D lactate transport via proton symport
   H+ [extracellular space] + D-Lactate [extracellular space] ⇌ H+ [cytosol] + D-Lactate [cytosol]
   Genes: WP_043057313.1

15. Ethanolamine transport via diffusion  extracellular
   Ethanolamine [extracellular space] ⇌ Ethanolamine [cytosol]

16. Glycolate transport via proton symport, reversible
   Glycolate [extracellular space] + H+ [extracellular space] ⇌ Glycolate [cytosol] + H+ [cytosol]
   Genes: WP_043057313.1

17. Glycine reversible transport via proton symport
   Glycine [extracellular space] + H+ [extracellular space] ⇌ Glycine [cytosol] + H+ [cytosol]
   Genes: WP_043057519.1

18. Guanosine transport in via proton symport
   Guanosine [extracellular space] + H+ [extracellular space] → Guanosine [cytosol] + H+ [cytosol]
   Genes: WP_067605518.1

19. Glutathione transport
   Reduced glutathione [extracellular space] → Reduced glutathione [cytosol]

20. Guanine reversible transport via proton symport
   Guanine [extracellular space] + H+ [extracellular space] → Guanine [cytosol] + H+ [cytosol]
   Genes: WP_043058838.1

21. H2O transport via diffusion
   H2O [extracellular space] ⇌ H2O [cytosol]
   Genes: WP_043056031.1 (can also be spontaneous)

22. H2St
   Hydrogen sulfide [extracellular space] ⇌ Hydrogen sulfide [cytosol]
   Genes: none (spontaneous)

23. Hypoxanthine reversible transport via proton symport
   H+ [extracellular space] + Hypoxanthine [extracellular space] → H+ [cytosol] + Hypoxanthine [cytosol]
   Genes: WP_043058838.1

24. Potassium reversible transport  via proton symport
   H+ [extracellular space] + Potassium [extracellular space] → H+ [cytosol] + Potassium [cytosol]
   Genes: WP_043057066.1 or WP_082911551.1 or WP_082911770.1

25. L lactate reversible transport via proton symport
   H+ [extracellular space] + L-Lactate [extracellular space] ⇌ H+ [cytosol] + L-Lactate [cytosol]
   Genes: WP_043057313.1

26. LYStiDF
   L-Lysine [extracellular space] ⇌ L-Lysine [cytosol]
   Genes: WP_082911883.1

27. Sodium proton antiporter  HNA is 11
   Sodium [cytosol] + H+ [extracellular space] → H+ [cytosol] + Sodium [extracellular space]
   Genes: WP_043055831.1 or WP_043057797.1 or WP_043057840.1 or WP_043058319.1 or WP_043058375.1 or WP_052504846.1 or WP_082911643.1

28. Sodium proton antiporter (H:NA is 1.5)
   2 Sodium [cytosol] + 3 H+ [extracellular space] → 3 H+ [cytosol] + 2 Sodium [extracellular space]
   Genes: WP_043058965.1

29. Ammonia reversible transport
   Ammonium [extracellular space] ⇌ Ammonium [cytosol]
   Genes: WP_043057711.1 (can also be spontaneous)

30. NO transport (diffusion)
   Nitric oxide [extracellular space] ⇌ Nitric oxide [cytosol]

31. O2 transport  diffusion
   O2 [extracellular space] ⇌ O2 [cytosol]
   Genes: none (spontaneous)

32. Ornithine transport via diffusion
   Ornithine [extracellular space] ⇌ Ornithine [cytosol]
   Genes: WP_082911883.1

33. Phosphate reversible transport via symport
   H+ [extracellular space] + Phosphate [extracellular space] ⇌ H+ [cytosol] + Phosphate [cytosol]
   Genes: WP_043058169.1 or WP_082911545.1

34. L proline reversible transport via proton symport
   H+ [extracellular space] + L-Proline [extracellular space] ⇌ H+ [cytosol] + L-Proline [cytosol]
   Genes: WP_043058367.1 or WP_043058801.1 or WP_067605503.1

35. Na+/Proline-L symporter
   Sodium [extracellular space] + L-Proline [extracellular space] → Sodium [cytosol] + L-Proline [cytosol]
   Genes: WP_043058367.1

36. Spermidine transport out via proton antiport
   Spermidine [cytosol] + H+ [extracellular space] → H+ [cytosol] + Spermidine [extracellular space]
   Genes: WP_043055871.1

37. Thiamine transport in via proton symport
   H+ [extracellular space] + Thiamin [extracellular space] → H+ [cytosol] + Thiamin [cytosol]

38. Xanthosine transport in via proton symport
   H+ [extracellular space] + Xanthosine [extracellular space] ⇌ H+ [cytosol] + Xanthosine [cytosol]
   Genes: WP_067605518.1

Genes: WP_082911611.1, WP_043056713.1, WP_043058801.1, WP_043057519.1, WP_043057673.1, WP_082911883.1, WP_043056700.1, WP_067605518.1, WP_043057313.1, WP_043058838.1, WP_043056031.1, WP_043057066.1, WP_082911551.1, WP_082911770.1, WP_043055831.1, WP_043057797.1, WP_043057840.1, WP_043058319.1, WP_043058375.1, WP_052504846.1, WP_082911643.1, WP_043058965.1, WP_043057711.1, WP_043058169.1, WP_082911545.1, WP_043058367.1, WP_067605503.1, WP_043055871.1

Subsystem: Transport, extracellular